phosphate acquisition

Organism: Cucumis melo
Source: MuskmelonCyc enzyme list, placed on PMN pathways by enzyme name (computationally predicted pathway/genome database)

Reactions in order:
1. a phosphate monoester + H2O => an alcohol + phosphate (EC 3.1.3.2; ACID-PHOSPHATASE-RXN)
   enzyme: acid phosphatase / phosphotransferase, encoded by MELO3C007874.2, MELO3C024539.2, MELO3C025251.2, MELO3C005243.2, MELO3C005493.2, MELO3C013439.2, MELO3C010297.2, MELO3C021441.2, MELO3C010978.2, MELO3C018120.2, MELO3C020444.2, MELO3C004307.2, MELO3C004598.2, MELO3C004599.2, MELO3C004600.2, MELO3C004601.2, MELO3C006337.2, MELO3C006383.2
   enzyme: acid phosphatase, encoded by MELO3C015451.2

Genes (19): MELO3C007874.2, MELO3C024539.2, MELO3C025251.2, MELO3C005243.2, MELO3C005493.2, MELO3C013439.2, MELO3C015451.2, MELO3C010297.2, MELO3C021441.2, MELO3C010978.2, MELO3C018120.2, MELO3C020444.2, MELO3C004307.2, MELO3C004598.2, MELO3C004599.2, MELO3C004600.2, MELO3C004601.2, MELO3C006337.2, MELO3C006383.2

Identifier: PWY-6348
Pathway class: Phosphorus Compound Metabolism
Evidence in the reference record: computational

Summary (from the reference record of this pathway):
General Background Plant growth and development requires macro and micronutrients, some of which are available only from external sources like the soil in which they grow. Phosphorous is one such essential macronutrient, it is usually absorbed and utilized by the plants in the form of phosphate (also known as inorganic phosphate, or Pi) [PMID 18713395]. Many soils are deficient in phosphate, leading to phosphate starvation for plants growing in them. Plants develop several strategies to overcome phosphate limitation, including morphological, biochemical and physiological responses to enhance the acquisition of this vital macronutrient. These combined responses enhance the chances of plants to survive the prospects of phosphate starvation. Due to continous leaching, ancient soils are known to become limited in the availability of phosphate. Once absorbed, the phosphate is utilized inside the cells at optimum cellular concentration for the various developmental and biochemical processes. Phosphate acquisition is a complicated process and has various modified routes. The phosphate homeostasis is maintained by acquisition, limited consumption and effective recycling, when the supply and demand is not equitable. The molecular basis for these strategies is being studied in a number of species [PMID 19168668]. The Gulf Ryegrass is an ideal model plant as it hyperaccumulates phosphate utilizing multiple acquisition and mobilization systems under varying phosphate regimes [PMID 1882180]. In some plants the chief enzymes that partcipate in the transport and recycling of phosphate are developmentally regulated [PMID 12021284]. About This Pathway The Purple Acid Phosphatases (PAP's) are said to play a role in phosphate salvaging when cells are depleted or starved of phosphate and under oxidative stress. Thus PAP's are crucial for the cellular metabolism and energy transduction processes. PAP's have also been isolated from mammalian and fungal sources, although the physiological function of these enzymes has yet to be established [PMID 10510276]. Genes encoding such enzymes are also present in some bacteria, including cyanobacteria, but their role is not clear. It has been suggested that they prevent damage caused by generated by invaded host cells (mycobacteria) or by the light-harvesting complex (cyanobacteria) [PMID 11024303]. However, the enzyme of Burkholderia cenocepacia J2315 is induced by lack of phosphate and excreted from the cell, suggesting it may be involved in phosphate acquisition [PMID 19376213]. The PAP enzymes may exist in two forms: the inactive purple form, where the redox-active iron is in the ferric state, and the active pink form, where the iron is reduced to the ferrous state.The PAP's are expressed in a tissue specific manner and often exist as isozymes [PMID 16244908, 15375722]. The isozymes exhibit variation in molecular structure, substrate specficity and localization. Some PAP's, such as alkaline peroxidase / purple acid phosphatase from Solanum lycopersicum, are multifunctional enzymes that have both a purple acid phosphatase and an alkaline peroxidase function. These enzymes are hypothesized to function in the production of reactive oxygen species (ROS) [PMID 12473124]. The phosphatase and oxygen radical-generating activities of PAP's are functionally independent, similar to those of mammalian PAP [PMID 11890682].
